PGSC0003DMG400028469 targets
Solanum tuberosum, PlantRegMap

Method: promoter scan with the factor's binding motif, no further support

Genes with the motif in their promoter (253):
PGSC0003DMG400020066 PGSC0003DMG400017330 PGSC0003DMG400025538 PGSC0003DMG400022361 PGSC0003DMG400012159 PGSC0003DMG400045834 PGSC0003DMG400020108 PGSC0003DMG400036397 PGSC0003DMG400021982 PGSC0003DMG401004803 PGSC0003DMG400004676 PGSC0003DMG400037192 PGSC0003DMG402021981 PGSC0003DMG400000781 PGSC0003DMG402021681 PGSC0003DMG400002629 PGSC0003DMG400017149 PGSC0003DMG400039856 PGSC0003DMG400014656 PGSC0003DMG400030498 PGSC0003DMG400019268 PGSC0003DMG400014314 PGSC0003DMG400001647 PGSC0003DMG400034765 PGSC0003DMG400016446
PGSC0003DMG402026940 PGSC0003DMG400023555 PGSC0003DMG400022698 PGSC0003DMG400017762 PGSC0003DMG400023470 PGSC0003DMG400046149 PGSC0003DMG400035397 PGSC0003DMG400041217 PGSC0003DMG400042311 PGSC0003DMG401022780 PGSC0003DMG400028270 PGSC0003DMG400044720 PGSC0003DMG400006265 PGSC0003DMG401001095 PGSC0003DMG400001846 PGSC0003DMG402005954 PGSC0003DMG401021084 PGSC0003DMG400036246 PGSC0003DMG400040542 PGSC0003DMG400005615 PGSC0003DMG400005649 PGSC0003DMG400047246 PGSC0003DMG400026615 PGSC0003DMG400009181 PGSC0003DMG400013135
PGSC0003DMG402026624 PGSC0003DMG400027009 PGSC0003DMG400037763 PGSC0003DMG400011276 PGSC0003DMG400009609 PGSC0003DMG400041320 PGSC0003DMG400012123 PGSC0003DMG400011628 PGSC0003DMG400045176 PGSC0003DMG400002276 PGSC0003DMG400045513 PGSC0003DMG400034769 PGSC0003DMG400045338 PGSC0003DMG400030755 PGSC0003DMG400002518 PGSC0003DMG400031212 PGSC0003DMG400003354 PGSC0003DMG400004538 PGSC0003DMG401007955 PGSC0003DMG400011792 PGSC0003DMG400000906 PGSC0003DMG400024036 PGSC0003DMG400027232 PGSC0003DMG400022962 PGSC0003DMG400009686
PGSC0003DMG400004025 PGSC0003DMG400020563 PGSC0003DMG400003211 PGSC0003DMG400000936 PGSC0003DMG400040045 PGSC0003DMG400006208 PGSC0003DMG400017488 PGSC0003DMG400015626 PGSC0003DMG400025561 PGSC0003DMG400038670 PGSC0003DMG400017689 PGSC0003DMG400012826 PGSC0003DMG400042778 PGSC0003DMG400040592 PGSC0003DMG400037125 PGSC0003DMG400024616 PGSC0003DMG400024922 PGSC0003DMG400018720 PGSC0003DMG400034881 PGSC0003DMG400030537 PGSC0003DMG400024617 PGSC0003DMG400006594 PGSC0003DMG400001996 PGSC0003DMG402023760 PGSC0003DMG400006253
PGSC0003DMG400017990 PGSC0003DMG400031271 PGSC0003DMG400037709 PGSC0003DMG400038447 PGSC0003DMG400037360 PGSC0003DMG400007884 PGSC0003DMG400047346 PGSC0003DMG400029937 PGSC0003DMG401011681 PGSC0003DMG400046257 PGSC0003DMG400034526 PGSC0003DMG400007481 PGSC0003DMG400042940 PGSC0003DMG400038615 PGSC0003DMG400017972 PGSC0003DMG401026555 PGSC0003DMG400045868 PGSC0003DMG400036195 PGSC0003DMG400015915 PGSC0003DMG400016618 PGSC0003DMG400000074 PGSC0003DMG402002177 PGSC0003DMG400016872 PGSC0003DMG400013090 PGSC0003DMG400035615
PGSC0003DMG400020134 PGSC0003DMG400018749 PGSC0003DMG400039399 PGSC0003DMG400036534 PGSC0003DMG401028586 PGSC0003DMG400046145 PGSC0003DMG400020129 PGSC0003DMG400040880 PGSC0003DMG400020142 PGSC0003DMG400038747 PGSC0003DMG402017980 PGSC0003DMG400036466 PGSC0003DMG400034851 PGSC0003DMG400030192 PGSC0003DMG400040530 PGSC0003DMG400026226 PGSC0003DMG400000690 PGSC0003DMG400012130 PGSC0003DMG400006266 PGSC0003DMG400043709 PGSC0003DMG400012554 PGSC0003DMG400009393 PGSC0003DMG400011000 PGSC0003DMG400027749 PGSC0003DMG400021768
PGSC0003DMG400040626 PGSC0003DMG400029868 PGSC0003DMG400045252 PGSC0003DMG400024459 PGSC0003DMG400046800 PGSC0003DMG402027324 PGSC0003DMG400007879 PGSC0003DMG400044688 PGSC0003DMG400045586 PGSC0003DMG400028881 PGSC0003DMG400021712 PGSC0003DMG400041603 PGSC0003DMG400022320 PGSC0003DMG400037456 PGSC0003DMG400034122 PGSC0003DMG400024291 PGSC0003DMG400042301 PGSC0003DMG400043429 PGSC0003DMG400007129 PGSC0003DMG400028603 PGSC0003DMG400017479 PGSC0003DMG400029047 PGSC0003DMG400006220 PGSC0003DMG400045740 PGSC0003DMG400044521
PGSC0003DMG400019846 PGSC0003DMG400006789 PGSC0003DMG400029063 PGSC0003DMG400011637 PGSC0003DMG400023892 PGSC0003DMG400006264 PGSC0003DMG400045958 PGSC0003DMG400003583 PGSC0003DMG400023727 PGSC0003DMG400039234 PGSC0003DMG400016124 PGSC0003DMG400043564 PGSC0003DMG400013348 PGSC0003DMG400010818 PGSC0003DMG400037291 PGSC0003DMG400016032 PGSC0003DMG400045403 PGSC0003DMG402002349 PGSC0003DMG400014928 PGSC0003DMG400038362 PGSC0003DMG402026555 PGSC0003DMG400030445 PGSC0003DMG400035386 PGSC0003DMG400040209 PGSC0003DMG402009392
SRE1A PGSC0003DMG400044470 PGSC0003DMG400035099 PGSC0003DMG400001492 PGSC0003DMG400029851 PGSC0003DMG400001332 PGSC0003DMG400040745 PGSC0003DMG401023991 PGSC0003DMG400040422 PGSC0003DMG400039544 PGSC0003DMG400008493 PGSC0003DMG400007524 PGSC0003DMG400045916 PGSC0003DMG400025139 PGSC0003DMG400007102 PGSC0003DMG400029935 PGSC0003DMG400039287 PGSC0003DMG400000891 PGSC0003DMG400018712 PGSC0003DMG400003065 PGSC0003DMG400039438 PGSC0003DMG400044236 PGSC0003DMG400000400 PGSC0003DMG400023754 PGSC0003DMG400046178
PGSC0003DMG400006263 PGSC0003DMG400030676 PGSC0003DMG400039804 PGSC0003DMG400006125 PGSC0003DMG400040961 PGSC0003DMG400017476 PGSC0003DMG400030117 PGSC0003DMG400039407 PGSC0003DMG400023700 PGSC0003DMG400040917 PGSC0003DMG400002959 PGSC0003DMG401022197 PGSC0003DMG400023397 PGSC0003DMG400044702 PGSC0003DMG400012625 PGSC0003DMG400028637 PGSC0003DMG400005974 PGSC0003DMG400030361 PGSC0003DMG400030103 PGSC0003DMG400021400 PGSC0003DMG400046264 PGSC0003DMG402021662 PGSC0003DMG400010694 PGSC0003DMG400019634 PGSC0003DMG400044621
PGSC0003DMG400011909 PGSC0003DMG400027941 PGSC0003DMG400018704
